MapMan bin: Protein modification > phosphorylation > TKL protein kinase superfamily > LRR-VIII protein kinase families
Species: Lotus japonicus
Database: MapMan bin assignment (PLAZA 5.0)
Identifier: 18.4.1.8
Parent bin: Protein modification > phosphorylation > TKL protein kinase superfamily
Child terms with annotated genes: Protein modification > phosphorylation > TKL protein kinase superfamily > LRR-VIII protein kinase families > protein kinase (LRR-VIII-1) (6); Protein modification > phosphorylation > TKL protein kinase superfamily > LRR-VIII protein kinase families > protein kinase (LRR-VIII-2) (9)

Protein modification > phosphorylation > TKL protein kinase superfamily > LRR-VIII protein kinase families > protein kinase (LRR-VIII-1) (6):
Lj1g0012444 Lj4g0015940 Lj6g0004881 Lj6g0009279 Lj6g0018715 LjContig00141g0016398

Protein modification > phosphorylation > TKL protein kinase superfamily > LRR-VIII protein kinase families > protein kinase (LRR-VIII-2) (9):
Lj3g0023205, Lj3g0026277, Lj3g0027719, Lj4g0008664, LjContig00156g0007168, Lj3g0007815, Lj3g0017133, LjContig00310g0009593, Lj3g0004211
